# DNA damage response > DNA damage sensing and signalling

Organism: Micromonas commoda
Source: MapMan bin assignment (PLAZA 5.0)

DNA damage response > DNA damage sensing and signalling > DNA damage checkpoint activation (6):
- MCO03G144
- MCO05G139
- MCO01G428
- MCO14G357
- MCO16G510
- MCO01G074

Identifier: 14.1
Parent bin: DNA damage response
Child terms with annotated genes: DNA damage response > DNA damage sensing and signalling > DNA damage checkpoint activation (6)
